L-serine biosynthesis in Mariniphaga anaerophila

Class: Amino-acid biosynthesis. Proteins placed by automatic annotation (unreviewed entries).

Sub-pathway: L-serine from 3-phospho-D-glycerate
Step 1 of 3: phosphoglycerate dehydrogenase (EC 1.1.1.95); 2-oxoglutarate reductase (EC 1.1.1.399). Genes: SAMN05444274_101439 (A0A1M4TRD0)
  (2R)-3-phosphoglycerate + NAD(+) = 3-phosphooxypyruvate + NADH + H(+) [RHEA:12641]
  (R)-2-hydroxyglutarate + NAD(+) = 2-oxoglutarate + NADH + H(+) [RHEA:49612]
Step 2 of 3: phosphoserine transaminase (EC 2.6.1.52). Genes: serC (SAMN05444274_101356, A0A1M4TGN3)
  O-phospho-L-serine + 2-oxoglutarate = 3-phosphooxypyruvate + L-glutamate [RHEA:14329]
  4-(phosphooxy)-L-threonine + 2-oxoglutarate = (R)-3-hydroxy-2-oxo-4-phosphooxybutanoate + L-glutamate [RHEA:16573]
